One subsystem of AGORA2 Alistipes sp HGB5, a genome-scale metabolic model of Alistipes sp HGB5, version 2.01: 19 reactions and 12 genes.

reaction | equation | compartment | EC | gene rule | PMID
alkaline phosphatase (Dihydroneopterin) | 7,8-dihydroneopterin 3-triphosphate(4-) + 3 H2O => Dihydroneopterin + 2 H+ + 3 phosphate | cytosol | 3.1.3.1 | HMPREF9720_RS11055 or HMPREF9720_RS08865 | -
dihydroneopterin aldolase | Dihydroneopterin => 2-Amino-4-hydroxy-6-hydroxymethyl-7,8-dihydropteridine + glycolaldehyde | cytosol | 4.1.2.25 | HMPREF9720_RS03145 | -
dihydropteroate synthase | 2-Amino-4-hydroxy-6-hydroxymethyl-7,8-dihydropteridine + 4-Aminobenzoate => Dihydropteroate + H2O | cytosol | 2.5.1.15 | HMPREF9720_RS02435 | -
dihydrofolate synthase | ATP + Dihydropteroate + L-glutamate => ADP + 7,8-Dihydrofolate + H+ + phosphate | cytosol | 6.3.2.12 | HMPREF9720_RS03675 and HMPREF9720_RS03675 | -
dihydrofolate reductase | 7,8-Dihydrofolate + NADP+ <=> Folate + NADPH | cytosol | 1.5.1.3 | HMPREF9720_RS01450 | -
Dihydrofolate Reductase | 7,8-Dihydrofolate + H+ + NADPH <=> NADP+ + 5,6,7,8-Tetrahydrofolate | cytosol | 1.5.1.3 | HMPREF9720_RS01450 | -
TetrahydrofolateL-glutamate gamma-ligase (ADP-forming) | ATP + L-glutamate + 5,6,7,8-Tetrahydrofolate => ADP + H+ + phosphate + Tetrahydrofolyl-[Glu](2) | cytosol | 6.3.2.17 | HMPREF9720_RS03675 and HMPREF9720_RS03675 | -
Glutamate formiminotransferase (EC 2.1.2.5) @ Glutamate formyltransferase | 5-Formiminotetrahydrofolate + L-glutamate <=> N-Formimidoyl-L-glutamate + H+ + 5,6,7,8-Tetrahydrofolate | cytosol | 2.1.2.5 | HMPREF9720_RS10390 | -
2-amino-4-hydroxy-6-hydroxymethyldihydropteridine diphosphokinase | 2-Amino-4-hydroxy-6-hydroxymethyl-7,8-dihydropteridine + ATP => 2-Amino-4-hydroxy-6-hydroxymethyl-7,8-dihydropteridine diphosphate + AMP + H+ | cytosol | 2.7.6.3 | HMPREF9720_RS14575 | -
dihydropteroate synthase | 2-Amino-4-hydroxy-6-hydroxymethyl-7,8-dihydropteridine diphosphate + 4-Aminobenzoate => Dihydropteroate + Diphosphate | cytosol | 2.5.1.15 | HMPREF9720_RS02435 | -
5-Formethyltetrahydrofolate Cyclo-Ligase | 5-formyltetrahydrofolate(2-) + ATP => ADP + 5,10-Methenyltetrahydrofolate + phosphate | cytosol | 6.3.3.2 | HMPREF9720_RS06730 | -
Methenyltetrahydrofolate Cyclohydrolase | H2O + 5,10-Methenyltetrahydrofolate <=> 10-Formyltetrahydrofolate + H+ | cytosol | 3.5.4.9 | HMPREF9720_RS06030 and HMPREF9720_RS06030 | -
Folylpolyglutamate Synthetase (10Fthf) | 10-Formyltetrahydrofolate + ATP + 4 L-glutamate => 10-formyltetrahydrofolate-[Glu](5) + ADP + 3 H2O + H+ + phosphate | cytosol | 6.3.2.17 | HMPREF9720_RS03675 and HMPREF9720_RS03675 | -
Methylenetetrahydrofolate Dehydrogenase (NADP) | 5,10-Methylenetetrahydrofolate + NADP+ <=> 5,10-Methenyltetrahydrofolate + NADPH | cytosol | 1.5.1.5 | HMPREF9720_RS06030 and HMPREF9720_RS06030 | -
methylenetetrahydrofolate reductase NADPH2 | 5-Methyltetrahydrofolate + NADP+ <=> 2 H+ + 5,10-Methylenetetrahydrofolate + NADPH | cytosol | 1.5.1.20 | HMPREF9720_RS08660 | -
GTP 7, 8-8, 9-Dihydrolase | GTP + H2O => Formamidopyrimidine nucleoside triphosphate | cytosol | 3.5.4.16 | HMPREF9720_RS00795 | -
Formamidopyrimidine Nucleoside Triphosphate 7, 8-8, 9-Dihydrolase | Formamidopyrimidine nucleoside triphosphate + H2O => 2,5-Diaminopyrimidine nucleoside triphosphate + Formate + H+ | cytosol | 3.5.4.16 | HMPREF9720_RS00795 | -
GTP 7, 8-8, 9-Dihydrolase | 2,5-Diaminopyrimidine nucleoside triphosphate => 2,5-Diamino-6-(5-triphosphoryl-3,4-trihydroxy-2-oxopentyl)- amino-4-oxopyrimidine | cytosol | 3.5.4.16 | HMPREF9720_RS00795 | -
2-Amino-4-Hydroxy-6- (Erythro-1, 2, 3-Trihydroxypropyl) Dihydropteridine Triphosphate 7, 8-8, 9-Dihydrolase | 7,8-dihydroneopterin 3-triphosphate(4-) + H2O => 2,5-Diamino-6-(5-triphosphoryl-3,4-trihydroxy-2-oxopentyl)- amino-4-oxopyrimidine | cytosol | 3.5.4.16 | HMPREF9720_RS00795 | -

Subsystem: Folate metabolism